Organism: Manihot esculenta
Source: MapMan bin assignment (MapMan store resource 540)

Feruloyl-CoA 6-hydroxylase (7):
- LOC110625140 (feruloyl CoA ortho-hydroxylase F6H1-3)
- LOC110625127 (feruloyl CoA ortho-hydroxylase F6H1-3)
- LOC110625121 (feruloyl CoA ortho-hydroxylase F6H1-3)
- LOC110625159 (feruloyl CoA ortho-hydroxylase F6H1-3)
- LOC110618463 (feruloyl CoA ortho-hydroxylase F6H1-3)
- LOC110619142 (feruloyl CoA ortho-hydroxylase F6H1-3)
- LOC110619678 (feruloyl CoA ortho-hydroxylase F6H1-3)

Synthase (1):
LOC110604136

Scopoletin 8-hydroxylase (4):
manes.14g012500, manes.06g173300, manes.14g012400, manes.06g173200

Scopolin-hydrolizing beta-glycosyl hydrolase (1):
LOC110628887

MapMan bin: Nutrient uptake > transition metal homeostasis > uptake systems > chelation-based strategy > iron-mobilizing coumarin biosynthesis
Identifier: 25.4.1.2.2
Parent bin: Nutrient uptake > transition metal homeostasis > uptake systems > chelation-based strategy
Child terms with annotated genes: Nutrient uptake > transition metal homeostasis > uptake systems > chelation-based strategy > iron-mobilizing coumarin biosynthesis > feruloyl-CoA 6-hydroxylase (F6H) (7); Nutrient uptake > transition metal homeostasis > uptake systems > chelation-based strategy > iron-mobilizing coumarin biosynthesis > coumarin synthase (COSY) (1); Nutrient uptake > transition metal homeostasis > uptake systems > chelation-based strategy > iron-mobilizing coumarin biosynthesis > scopoletin 8-hydroxylase (S8H) (4); Nutrient uptake > transition metal homeostasis > uptake systems > chelation-based strategy > iron-mobilizing coumarin biosynthesis > scopolin-hydrolizing beta-glycosyl hydrolase (BGLU42) (1)
